A KEGG organism pathway
Organism: Dendrobates tinctorius (dyeing poison frog) (Eukaryotes > Animals > Amphibians > Anura)
The steps and any description are KEGG's general ones. This genome's genes are matched to them by orthology.

## Genes
  SKP1 (141087912): S-phase kinase-associated protein 1 [K03094]
  CSNK2B (141051880): casein kinase II subunit beta [K03115]
  MAX (141055622): Max protein [K04453]
  CREBBP (141057031): E1A/CREB-binding protein [K04498; EC 2.3.1.48]
  EP300 (141087457): E1A/CREB-binding protein [K04498; EC 2.3.1.48]
  TFDP1 (141076182): transcription factor Dp-1 [K04683]
  HDAC1 (141055043): histone deacetylase 1/2 [K06067; EC 3.5.1.98]
  HDAC2 (141089519): histone deacetylase 1/2 [K06067; EC 3.5.1.98]
  UBE2D1 (141051337): ubiquitin-conjugating enzyme E2 D [K06689; EC 2.3.2.23]
  141086090: ubiquitin-conjugating enzyme E2 D [K06689; EC 2.3.2.23]
  UBE2D4 (141100275): ubiquitin-conjugating enzyme E2 D [K06689; EC 2.3.2.23]
  YY1 (141092082): transcription factor YY [K09201]
  E2F6 (141083803): transcription factor E2F6 [K09390]
  FOXK1 (141049841): forkhead box protein K [K09404]
  FOXK2 (141093995): forkhead box protein K [K09404]
  OGT (141059953): (RefSeq) UDP-N-acetylglucosamine--peptide N-acetylglucosaminyltransferase 110 kDa subunit isoform X1 [K09667; EC 2.4.1.255]
  KDM2A (141076085): F-box and leucine-rich repeat protein 10/11 [K10276; EC 1.14.11.27]
  KDM2B (141098318): F-box and leucine-rich repeat protein 10/11 [K10276; EC 1.14.11.27]
  RING1 (141073849): E3 ubiquitin-protein ligase RNF1/2 [K10695; EC 2.3.2.27]
  RNF2 (141096351): E3 ubiquitin-protein ligase RNF1/2 [K10695; EC 2.3.2.27]
  RBBP4 (141055051): histone-binding protein RBBP4 [K10752]
  EZH2 (141052761): [histone H3]-lysine27 N-trimethyltransferase EZH2 [K11430; EC 2.1.1.356]
  CBX4 (141099946): E3 SUMO-protein ligase CBX4 [K11452; EC 2.3.2.-]
  CBX7 (141052263): chromobox protein 7 [K11454]
  CBX8 (141099959): chromobox protein 8 [K11455]
  141085076: polyhomeotic-like protein 2 [K11457]
  BMI1 (141095654): polycomb group RING finger protein 4 [K11459]
  SCMH1 (141077075): polycomb protein SCMH1 [K11461]
  EED (141084498): polycomb protein EED [K11462]
  SUZ12 (141076374): polycomb protein SUZ12 [K11463]
  SCML2 (141088216): sex comb on midleg-like protein 2 [K11465]
  PHF1 (141073845): PHD finger protein 1 [K11467]
  YAF2 (141087633): YY1-associated factor 2 [K11468]
  RYBP (141084781): RING1 and YY1-binding protein [K11469]
  PCGF6 (141049794): polycomb group RING finger protein 6 [K11470]
  ASXL2 (141074356): additional sex combs-like protein [K11471]
  ASXL1 (141094771): additional sex combs-like protein [K11471]
  ASXL3 (141096877): additional sex combs-like protein [K11471]
  JARID2 (141101122): protein Jumonji [K11478]
  AURKB (141054327): aurora kinase B [K11479; EC 2.7.11.1]
  MTF2 (141085852): metal regulatory transcription factor 2 [K11485]
  PHF19 (141069429): PHD finger protein 19 [K11486]
  PCGF5 (141098272): polycomb group RING finger protein 5 [K11489]
  CBX3 (141095410): chromobox protein 3 [K11586]
  RBBP7 (141088152): histone-binding protein RBBP7 [K11659]
  DCAF7 (141095992): DDB1- and CUL4-associated factor 7 [K11805]
  USP7 (141047637): ubiquitin carboxyl-terminal hydrolase 7 [K11838; EC 3.4.19.12]
  USP16 (141097426): ubiquitin carboxyl-terminal hydrolase 16/45 [K11844; EC 3.4.19.12]
  USP45 (141100828): ubiquitin carboxyl-terminal hydrolase 16/45 [K11844; EC 3.4.19.12]
  TEX10 (141059643): pre-rRNA-processing protein IPI1 [K14827]
  WDR5 (141069569): COMPASS component SWD3 [K14963]
  HCFC1 (141101626): host cell factor 1 [K14966]
  EZH1 (141086355): [histone H3]-lysine27 N-trimethyltransferase EZH1 [K17451; EC 2.1.1.356]
  AEBP2 (141075027): zinc finger protein AEBP2 [K17452]
  AUTS2 (141088804): autism susceptibility gene 2 protein [K23214]
  BCOR (141080639): bcl-6 corepressor [K23215]
  MBD5 (141049299): methyl-CpG-binding domain protein 5 [K23219]
  MGA (141098531): MAX gene-associated protein [K23399]
  FBRSL1 (141069462): fibrosin-1-like protein [K26254]
  EPOP (141086451): elongin BC and Polycomb repressive complex 2-associated protein [K26259]
  MBD6 (141091308): methyl-CpG-binding domain protein 6 [K26585]

This pathway is Polycomb repressive complex - Dendrobates tinctorius (dyeing poison frog).
KEGG pathway dtc03083
Class: Genetic Information Processing > Chromosome
